One subsystem of Acinetobacter_bereziniae_strain_XH901_SEED_model (emmamglass/reconstructor), a genome-scale metabolic model of Acinetobacter bereziniae: 3 reactions and 3 genes.
The model file names no subsystems; reactions are grouped by the subsystem or pathway that their identifiers have in BiGG, VMH, KEGG or MetaCyc, so a group may be only a fragment of its pathway.

1. Plasmenylethanolamine ethanolamine phosphohydrolase, EC 3.1.4.3
   H2O + Plasmenylethanolamine <-> Phosphoethanolamine + 1-Alkenyl-2-acylglycerol  (cytosol_0)
   Genes: fig|106648.24.peg.66 or fig|106648.24.peg.1669

2. rxn07261, EC 2.7.8.1
   CMP + 2 H+ + Plasmenylethanolamine <-> CDPethanolamine + 1-Alkenyl-2-acylglycerol  (cytosol_0)
   Genes: fig|106648.24.peg.326

3. CDPethanolamine 1 alkyl 2 acylglycerol ethanolaminephosphotransferase, EC 2.7.8.1
   CDPethanolamine + 1-Alkyl-2-acylglycerol <-> CMP + 2 H+ + 1-Alkyl-2-acylglycerophosphoethanolamine  (cytosol_0)
   Genes: fig|106648.24.peg.326

Genes: fig|106648.24.peg.66, fig|106648.24.peg.1669, fig|106648.24.peg.326

Subsystem: Ether lipid metabolism